A KEGG organism pathway
Organism: Tenacibaculum vairaonense (Prokaryotes > Bacteria > Bacteroidota > Tenacibaculum)
The steps and any description are KEGG's general ones. This genome's genes are matched to them by orthology.
Only part of this genome's gene assignments is listed here.

## Reactions
L-Tyrosine => L-Tyrosyl-tRNA(Tyr). ATP + L-Tyrosine + tRNA(Tyr) <=> AMP + Diphosphate + L-Tyrosyl-tRNA(Tyr) (R02918, EC 6.1.1.1). Catalysed by tyrosyl-tRNA synthetase: tyrS (T19A02B_3276).
L-Arginine => L-Arginyl-tRNA(Arg). ATP + L-Arginine + tRNA(Arg) <=> AMP + Diphosphate + L-Arginyl-tRNA(Arg) (R03646, EC 6.1.1.19). Catalysed by arginyl-tRNA synthetase: argS (T19A02B_1287).
L-Asparagine => L-Asparaginyl-tRNA(Asn). ATP + L-Asparagine + tRNA(Asn) <=> AMP + Diphosphate + L-Asparaginyl-tRNA(Asn) (R03648, EC 6.1.1.22). Catalysed by asparaginyl-tRNA synthetase: asnS (T19A02B_3700).
L-Cysteine => L-Cysteinyl-tRNA(Cys). ATP + L-Cysteine + tRNA(Cys) <=> AMP + Diphosphate + L-Cysteinyl-tRNA(Cys) (R03650, EC 6.1.1.16). Catalysed by cysteinyl-tRNA synthetase: cysS (T19A02B_4268).
L-Glutamine => Glutaminyl-tRNA. ATP + L-Glutamine + tRNA(Gln) <=> AMP + Diphosphate + Glutaminyl-tRNA (R03652, EC 6.1.1.18). Catalysed by glutaminyl-tRNA synthetase: glnS (T19A02B_3130).
Glycine => Glycyl-tRNA(Gly). ATP + Glycine + tRNA(Gly) <=> AMP + Diphosphate + Glycyl-tRNA(Gly) (R03654, EC 6.1.1.14). Catalysed by glycyl-tRNA synthetase: glyQS (T19A02B_3111).
L-Histidine => L-Histidyl-tRNA(His). ATP + L-Histidine + tRNA(His) <=> AMP + Diphosphate + L-Histidyl-tRNA(His) (R03655, EC 6.1.1.21). Catalysed by histidyl-tRNA synthetase: hisS (T19A02B_3953).
L-Isoleucine => L-Isoleucyl-tRNA(Ile). ATP + L-Isoleucine + tRNA(Ile) <=> AMP + Diphosphate + L-Isoleucyl-tRNA(Ile) (R03656, EC 6.1.1.5). Catalysed by isoleucyl-tRNA synthetase: ileS (T19A02B_3622).
L-Leucine => L-Leucyl-tRNA. ATP + L-Leucine + tRNA(Leu) <=> AMP + Diphosphate + L-Leucyl-tRNA (R03657, EC 6.1.1.4). Catalysed by leucyl-tRNA synthetase: leuS (T19A02B_3167).
L-Lysine => L-Lysyl-tRNA. ATP + L-Lysine + tRNA(Lys) <=> AMP + Diphosphate + L-Lysyl-tRNA (R03658, EC 6.1.1.6). Catalysed by lysyl-tRNA synthetase, class II: lysS (T19A02B_2531).
L-Methionyl-tRNA + 10-Formyltetrahydrofolate <=> Tetrahydrofolate + N-Formylmethionyl-tRNA (R03940, EC 2.1.2.9). Catalysed by methionyl-tRNA formyltransferase: fmt (T19A02B_0858).
L-Phenylalanine => L-Phenylalanyl-tRNA(Phe). ATP + L-Phenylalanine + tRNA(Phe) <=> AMP + Diphosphate + L-Phenylalanyl-tRNA(Phe) (R03660, EC 6.1.1.20). Catalysed by phenylalanyl-tRNA synthetase alpha chain: pheS (T19A02B_3083); phenylalanyl-tRNA synthetase beta chain: pheT (T19A02B_1204).
L-Proline => L-Prolyl-tRNA(Pro). ATP + L-Proline + tRNA(Pro) <=> AMP + Diphosphate + L-Prolyl-tRNA(Pro) (R03661, EC 6.1.1.15). Catalysed by prolyl-tRNA synthetase: proS (T19A02B_2466).
L-Serine => L-Seryl-tRNA(Ser). ATP + L-Serine + tRNA(Ser) <=> AMP + Diphosphate + L-Seryl-tRNA(Ser) (R03662, EC 6.1.1.11). Catalysed by seryl-tRNA synthetase: serS (T19A02B_3251).
L-Threonine => L-Threonyl-tRNA(Thr). ATP + L-Threonine + tRNA(Thr) <=> AMP + Diphosphate + L-Threonyl-tRNA(Thr) (R03663, EC 6.1.1.3). Catalysed by threonyl-tRNA synthetase: thrS (T19A02B_2450).
L-Tryptophan => L-Tryptophanyl-tRNA(Trp). ATP + L-Tryptophan + tRNA(Trp) <=> AMP + Diphosphate + L-Tryptophanyl-tRNA(Trp) (R03664, EC 6.1.1.2). Catalysed by tryptophanyl-tRNA synthetase: trpS (T19A02B_2780).
L-Valine => L-Valyl-tRNA(Val). ATP + L-Valine + tRNA(Val) <=> AMP + Diphosphate + L-Valyl-tRNA(Val) (R03665, EC 6.1.1.9). Catalysed by valyl-tRNA synthetase: valS (T19A02B_1269).
L-Aspartate => L-Aspartyl-tRNA(Asp). tRNA(Asp) + L-Aspartate + ATP <=> L-Aspartyl-tRNA(Asp) + Diphosphate + AMP (R05577, EC 6.1.1.12). Catalysed by aspartyl-tRNA synthetase: aspS (T19A02B_3219).
L-Glutamate => L-Glutamyl-tRNA(Glu). tRNA(Glu) + L-Glutamate + ATP <=> L-Glutamyl-tRNA(Glu) + Diphosphate + AMP (R05578, EC 6.1.1.17). Catalysed by glutamyl-tRNA synthetase: gltX (T19A02B_2996).
L-Serine => L-Seryl-tRNA(Sec). ATP + L-Serine + tRNA(Sec) <=> AMP + Diphosphate + L-Seryl-tRNA(Sec) (R08218, EC 6.1.1.11). Catalysed by seryl-tRNA synthetase: serS.

## Other genes on the map
T19A02B_TRNA62: tRNA-Asp [K14221]
T19A02B_TRNA63: tRNA-Asp [K14221]
T19A02B_TRNA1: tRNA-His [K14226]
T19A02B_TRNA15: tRNA-Ser [K14233]
T19A02B_TRNA24: tRNA-Tyr [K14236]

This pathway is Aminoacyl-tRNA biosynthesis - Tenacibaculum vairaonense.
KEGG pathway tvai00970
Class: Genetic Information Processing > Translation
